Organism: Methanosarcina acetivorans C2A, genome GCF_000007345.1 (Euryarchaeota); 7 of 12 orthologous groups of one pathway present.

- MetL1, Aspartate kinase (COG0527; EC 2.7.2.4): MA_RS00690 (WP_011020190.1, 472 aa)
  L-aspartate + ATP = 4-phospho-L-aspartate + ADP
- Asd, Aspartate-semialdehyde dehydrogenase (COG0136; EC 1.2.1.11): MA_RS02255 (WP_011020482.1, 342 aa)
  L-aspartate 4-semialdehyde + phosphate + NADP(+) = 4-phospho-L-aspartate + NADPH + H(+)
- DapA, 4-hydroxy-tetrahydrodipicolinate synthase (COG0329; EC 4.3.3.7): MA_RS23345 (WP_011024349.1, 291 aa)
  L-aspartate 4-semialdehyde + pyruvate = (2S,4S)-4-hydroxy-2,3,4,5-tetrahydrodipicolinate + H2O + H(+)
- DapB, 4-hydroxy-tetrahydrodipicolinate reductase (COG0289; EC 1.17.1.8): MA_RS23350 (WP_011024350.1, 263 aa)
  (1) (S)-2,3,4,5-tetrahydrodipicolinate + NAD(+) + H2O = (2S,4S)-4-hydroxy-2,3,4,5-tetrahydrodipicolinate + NADH + H(+). (2) (S)-2,3,4,5-tetrahydrodipicolinate + NADP(+) + H2O = (2S,4S)-4-hydroxy-2,3,4,5-tetrahydrodipicolinate + NADPH + H(+)
- AbgB, N-acetyldiaminopimelate deacetylase (COG1473; EC 3.5.1.47): MA_RS06200 (WP_048065055.1, 419 aa)
  N-acetyl-(2S,6S)-2,6-diaminopimelate + H2O = (2S,6S)-2,6-diaminopimelate + acetate
- LysA, Diaminopimelate decarboxylase (COG0019; EC 4.1.1.20): MA_RS03800 (WP_011020771.1, 420 aa), MA_RS14275 (WP_011022687.1, 390 aa)
  meso-2,6-diaminopimelate + H(+) = L-lysine + CO2
- LysX, LysW-2-aminoadipate ligase (COG0189; EC 6.3.2.43): MA_RS07070 (WP_011021379.1, 301 aa), MA_RS17050 (WP_011023202.1, 324 aa), MA_RS26670 (WP_226990786.1, 56 aa)
  [amino-group carrier protein]-C-terminal-L-glutamate + L-2-aminoadipate + ATP = [amino-group carrier protein]-C-terminal-N-(1,4-dicarboxybutan-1-yl)-L-glutamine + ADP + phosphate + H(+)
Not found in this genome: DapD (COG2171), DapF (COG0253), ARO8 (COG1167), Lys2b (COG3320), Saccharopine reductase (COG1748)

Pathway or system: Lysine biosynthesis.
